Reproductive structure development

Organism: Jatropha curcas
Source: Plant Reactome R-JCU-9031669; GO: reproductive structure development (GO:0048608)

Inferred computationally, by protein orthology, from the curated rice pathway; names of forms and residue numbers follow that pathway's proteins.

Part of: Growth and developmental processes
Contains the pathways:
- Reproductive meristem phase change
- Flower development
- Inflorescence development
- Anther and pollen development
- Seed development

Members (sub-pathways included) (160): JcCA0006671.50, JcCA0008331.10, JcCA0015401.20, JcCA0020761.10, JcCA0022141.10, JcCA0025111.20, JcCA0028191.10, JcCA0029141.10, JcCA0038081.10, JcCA0040481.10, JcCA0043071.20, JcCA0044231.10, JcCA0045701.10, JcCA0045831.40, JcCA0062081.20, JcCA0070561.10, JcCA0071361.10, JcCA0074811.10, JcCA0075411.20, JcCA0075511.30, JcCA0077561.10, JcCA0080851.10, JcCA0103851.10, JcCA0118311.10, JcCA0118761.10, JcCA0120171.10, JcCA0121401.10, JcCA0124671.10, JcCA0132021.10, JcCA0132071.10, JcCA0139601.10, JcCA0141551.10, JcCA0142811.10, JcCA0142891.20, JcCA0146861.10, JcCA0150751.10, JcCA0152621.10, JcCA0154071.10, JcCA0154781.10, JcCA0155091.10, JcCA0207121.10, JcCA0216321.10, JcCA0230831.10, JcCA0246841.10, JcCA0251011.10, JcCA0254251.10, JcCA0258831.20, JcCA0258981.10, JcCA0259521.10, JcCA0270011.10, JcCA0294231.20, JcCA0296911.10, JcCA0301151.10, JcCA0304341.10, JcCA0306791.10, JcCA0308971.10, JcCA0311331.10, JcCA0313461.10, JcCA0317161.10, JcCA0317211.30, JcCB0001131.10, JcCB0001131.20, JcCB0004021.10, JcCB0008071.10, JcCB0009651.10, JcCB0018211.10, JcCB0022671.20, JcCB0023791.20, JcCB0023821.10, JcCB0025591.20, JcCB0027041.20, JcCB0030781.10, JcCB0033401.20, JcCB0033831.10, JcCB0036891.10, JcCB0039021.10, JcCB0045481.10, JcCB0045901.20, JcCB0046591.10, JcCB0046961.10, JcCB0055861.10, JcCB0058681.10, JcCB0058851.10, JcCB0063661.10, JcCB0065091.10, JcCB0073371.10, JcCB0076221.10, JcCB0087171.10, JcCB0091971.10, JcCB0096311.10, JcCB0096691.20, JcCB0100181.10, JcCB0101961.10, JcCB0103641.10, JcCB0104791.10, JcCB0124301.10, JcCB0127031.10, JcCB0128761.10, JcCB0129341.10, JcCB0134051.10, JcCB0136271.10, JcCB0138981.10, JcCB0148401.10, JcCB0153301.10, JcCB0155711.10, JcCB0176301.20, JcCB0183341.20, JcCB0185851.10, JcCB0186071.10, JcCB0189931.10, JcCB0192641.10, JcCB0206681.10, JcCB0217351.10, JcCB0223221.10, JcCB0224601.10, JcCB0234681.10, JcCB0235321.10, JcCB0236701.10, JcCB0237221.10, JcCB0270661.10, JcCB0270961.10, JcCB0274991.10, JcCB0279091.10, JcCB0284961.10, JcCB0286581.10, JcCB0286801.10, JcCB0290191.10, JcCB0293081.10, JcCB0294021.10, JcCB0294151.10, JcCB0302351.10, JcCB0309871.10, JcCB0331501.10, JcCB0333691.10, JcCB0340941.20, JcCB0341981.10, JcCB0353461.10, JcCB0389821.10, JcCB0398801.10, JcCB0399111.10, JcCB0399791.10, JcCB0402451.20, JcCB0456461.10, JcCB0460891.10, JcCB0461591.10, JcCB0466931.10, JcCB0473001.10, JcCB0523501.10, JcCB0531541.10, JcCB0542741.10, JcCB0551561.10, JcCB0575821.10, JcCB0691211.10, JcCB0703071.10, JcCB0747431.10, JcCB0813871.10, JcCB0891141.10, JcCB0902161.10, JcCB0982161.10, JcCD0062698.10